# Chloroalkane and chloroalkene degradation - Providencia hangzhouensis
KEGG pathway phag00625
Organism: Providencia hangzhouensis (Prokaryotes > Bacteria > Enterobacteria > Providencia)
Genes are placed on KEGG's reference pathway by orthology. The organism may not use every step.
Class: Metabolism > Xenobiotics biodegradation and metabolism

## Reactions
trans-3-Chloro-2-propene-1-ol => trans-3-Chloroallyl aldehyde. trans-3-Chloro-2-propene-1-ol + NAD+ <=> trans-3-Chloroallyl aldehyde + NADH + H+ (R05233, EC 1.1.1.1). Catalysed by S-(hydroxymethyl)glutathione dehydrogenase / alcohol dehydrogenase: PZ638_06550; acetaldehyde dehydrogenase / alcohol dehydrogenase: adhE (PZ638_10210).
cis-3-Chloro-2-propene-1-ol => cis-3-Chloroallyl aldehyde. cis-3-Chloro-2-propene-1-ol + NAD+ <=> cis-3-Chloroallyl aldehyde + NADH + H+ (R05234, EC 1.1.1.1). Catalysed by S-(hydroxymethyl)glutathione dehydrogenase / alcohol dehydrogenase: PZ638_06550; acetaldehyde dehydrogenase / alcohol dehydrogenase: adhE.
